MapMan bin: Cell cycle organisation > organelle division > plastid division > peptidoglycan system > GlcNAc:UDP-N-acetylmuramic acid pentapeptide-PP-undecaprenol formation > enzyme MraY
Species: Hordeum vulgare
Database: MapMan bin assignment (PLAZA 5.0)
Identifier: 13.6.1.8.3.1
Parent bin: Cell cycle organisation > organelle division > plastid division > peptidoglycan system > GlcNAc:UDP-N-acetylmuramic acid pentapeptide-PP-undecaprenol formation

Genes assigned to this bin (1):
- Horvu_MOREX_3H01G184300
